L-cysteine biosynthesis in Amaricoccus macauensis

Class: Amino-acid biosynthesis. Proteins placed by automatic annotation (unreviewed entries).

Sub-pathway: L-cysteine from L-serine
Step 1 of 2: serine O-acetyltransferase (EC 2.3.1.30). Genes: HNP73_003447 (A0A840SRV6)
  L-serine + acetyl-CoA = O-acetyl-L-serine + CoA [RHEA:24560]
